One subsystem of EMBL GEMs Micromonospora krabiensis DSM 45344, a genome-scale metabolic model of Micromonospora krabiensis DSM 45344: 38 reactions and 39 genes.
The model file names no subsystems; reactions are grouped by the subsystem or pathway that their identifiers have in BiGG, VMH, KEGG or MetaCyc, so a group may be only a fragment of its pathway.

reaction | equation | compartment | EC | gene rule | PMID
Acetylornithine deacetylase | N2-Acetyl-L-ornithine + H2O → Acetate + Ornithine | cytosol | 3.5.1.16 | WP_091589282.1 | -
Ornithine carbamoyltransferase | Carbamoyl phosphate + Ornithine ⇌ L-Citrulline + H+ + Phosphate | cytosol | 2.1.3.3 | WP_091589639.1 | -
Argininosuccinate synthase | L-Aspartate + ATP + L-Citrulline → AMP + N(omega)-(L-Arginino)succinate + H+ + Diphosphate | cytosol | 6.3.4.5 | WP_091589637.1 or WP_091597298.1 | -
Argininosuccinate lyase | N(omega)-(L-Arginino)succinate ⇌ L-Arginine + Fumarate | cytosol | 4.3.2.1 | WP_091597298.1 or WP_091598478.1 | -
Ornithine cyclodeaminase | Ornithine → Ammonium + L-Proline | cytosol | 4.3.1.12 | WP_091590840.1 | -
Proline dehydrogenase | FAD + L-Proline → 1-Pyrroline-5-carboxylate + FADH2 + H+ | cytosol | 1.5.99.8 | WP_091590498.1 or WP_091594695.1 | -
1-pyrroline-5-carboxylate dehydrogenase | 1-Pyrroline-5-carboxylate + 2 H2O + NAD+ → L-Glutamate + H+ + NADH | cytosol | 1.5.1.12 | WP_091590498.1 or WP_091591910.1 or WP_091594536.1 | -
N-acetylglutamate synthase | Acetyl-CoA + L-Glutamate → N-Acetyl-L-glutamate + CoA + H+ | cytosol | 2.3.1.1 | WP_091589642.1 or WP_091598906.1 | -
Acetylglutamate kinase | N-Acetyl-L-glutamate + ATP → N-Acetyl-L-glutamyl 5-phosphate + ADP | cytosol | 2.7.2.8 | WP_091589641.1 | -
N-acetyl-g-glutamyl-phosphate reductase | N-Acetyl-L-glutamate 5-semialdehyde + NADP+ + Phosphate ⇌ N-Acetyl-L-glutamyl 5-phosphate + H+ + NADPH | cytosol | 1.2.1.38 | WP_091589643.1 | -
Acetylornithine transaminase | N2-Acetyl-L-ornithine + 2-Oxoglutarate ⇌ N-Acetyl-L-glutamate 5-semialdehyde + L-Glutamate | cytosol | 2.6.1.11 | WP_091589640.1 | -
N-acetylornithine deacetylase | N-Acetyl-L-glutamate 5-semialdehyde + H2O → Acetate + L-Glutamate 5-semialdehyde | cytosol | - | WP_091589282.1 | -
L-glutamate 5-semialdehyde dehydratase (spontaneous) | L-Glutamate 5-semialdehyde → 1-Pyrroline-5-carboxylate + H+ + H2O | cytosol | - | none (spontaneous) | -
Pyrroline-5-carboxylate reductase | 1-Pyrroline-5-carboxylate + 2 H+ + NADPH → NADP+ + L-Proline | cytosol | 1.5.1.2 | WP_091596572.1 | -
Pyrroline-5-carboxylate reductase(nadh) | 1-Pyrroline-5-carboxylate + 2 H+ + NADH → NAD+ + L-Proline | cytosol | 1.5.99.8 | WP_091596572.1 | -
Glutamate 5-kinase | ATP + L-Glutamate → ADP + L-Glutamate 5-phosphate | cytosol | 2.7.2.11 | WP_091594827.1 | -
Glutamate-5-semialdehyde dehydrogenase | L-Glutamate 5-phosphate + H+ + NADPH → L-Glutamate 5-semialdehyde + NADP+ + Phosphate | cytosol | 1.2.1.41 | WP_091594826.1 | -
Glutamate 5 semialdehyde dehydrogenase | L-Glutamate 5-phosphate + H+ + NADH → L-Glutamate 5-semialdehyde + NAD+ + Phosphate | cytosol | 1.2.1.41 | WP_091594826.1 | -
2-keto-4-methylthiobutyrate transamination | L-Glutamate + 2-keto-4-methylthiobutyrate → 2-Oxoglutarate + L-Methionine | cytosol | 2.6.1.5, 2.6.1.57 | WP_091588956.1 | -
4-aminobutyrate transaminase | 4-Aminobutanoate + 2-Oxoglutarate → L-Glutamate + Succinic semialdehyde | cytosol | 2.6.1.19 | WP_091591972.1 | -
Gamma-hydroxybutyrate dehydrogenase (NADH) | H+ + NADH + Succinic semialdehyde ⇌ Gamma-hydroxybutyrate + NAD+ | cytosol | 1.1.1.61 | WP_091587581.1 | -
Succinate-semialdehyde dehydrogenase (NAD) | H2O + NAD+ + Succinic semialdehyde → 2 H+ + NADH + Succinate | cytosol | 1.2.1.24 | WP_091589581.1 or WP_091589782.1 or (WP_091589807.1 and WP_091595572.1) | -
Succinate-semialdehyde dehydrogenase (NADP) | H2O + NADP+ + Succinic semialdehyde → 2 H+ + NADPH + Succinate | cytosol | 1.2.1.79 | WP_091587720.1 or WP_091589581.1 or WP_091589782.1 or WP_091589807.1 or WP_091591969.1 or WP_091595572.1 or (WP_091589807.1 and WP_091595572.1) | -
Ornithine transaminase | 2-Oxoglutarate + Ornithine → L-Glutamate + L-Glutamate 5-semialdehyde | cytosol | 2.6.1.13 | WP_091599425.1 | -
Putrescine Transaminase | 2-Oxoglutarate + Putrescine → 4-Aminobutanal + L-Glutamate | cytosol | 2.6.1.82 | - | -
Aminobutyraldehyde dehydrogenase | 4-Aminobutanal + H2O + NAD+ → 4-Aminobutanoate + 2 H+ + NADH | cytosol | 1.2.1.3 | WP_091591971.1 or WP_091592411.1 | -
Adenosylmethionine decarboxylase | S-Adenosyl-L-methionine + H+ → S-Adenosylmethioninamine + CO2 | cytosol | 4.1.1.50 | - | -
Spermidine synthase | S-Adenosylmethioninamine + Putrescine → 5-Methylthioadenosine + H+ + Spermidine | cytosol | 2.5.1.16 | WP_091590200.1 | -
Methylthioadenosine nucleosidase | 5-Methylthioadenosine + H2O → 5-Methylthio-D-ribose + Adenine | cytosol | 3.2.2.9 | WP_091589117.1 | -
5  methylthioadenosine phosphorylase | 5-Methylthioadenosine + Phosphate → Adenine + 5-Methylthio-5-deoxy-D-ribose 1-phosphate | cytosol | 2.4.2.28 | WP_091587959.1 | -
5-methylthioribose-1-phosphate isomerase | 5-Methylthio-5-deoxy-D-ribose 1-phosphate ⇌ 5-Methylthio-5-deoxy-D-ribulose 1-phosphate | cytosol | 5.3.1.23 | - | -
5-Methylthio-5-deoxy-D-ribulose 1-phosphate dehydratase | 5-Methylthio-5-deoxy-D-ribulose 1-phosphate → H2O + 2,3-diketo-5-methylthio-1-phosphopentane | cytosol | 4.2.1.109 | - | -
2 3 diketo 5 methylthio 1 phosphopentane degradation reaction | 3 H2O + 2,3-diketo-5-methylthio-1-phosphopentane → Formate + 6 H+ + Phosphate + 2-keto-4-methylthiobutyrate | cytosol | - | - | -
Glutathionylspermidine synthetase | ATP + Reduced glutathione + Spermidine → ADP + Glutathionylspermidine + H+ + Phosphate | cytosol | 6.3.1.8, 6.3.1.9 | WP_091594693.1 | -
Glutathionylspermidine amidase | Glutathionylspermidine + H2O → Reduced glutathione + Spermidine | cytosol | 3.5.1.-, 3.5.1.78 | WP_091594693.1 | -
Agmatinase | Agmatine + H2O → Putrescine + Urea | cytosol | 3.5.3.11 | WP_091591994.1 | -
Aminopeptidase (pro-gly) | H2O + L-Prolinylglycine → Glycine + L-Proline | cytosol | - | WP_091592631.1 or WP_091596420.1 | -
Carbamoyl-phosphate synthase (glutamine-hydrolysing) | 2 ATP + L-Glutamine + H2O + Bicarbonate → 2 ADP + Carbamoyl phosphate + L-Glutamate + 2 H+ + Phosphate | cytosol | 6.3.5.5 | WP_091589675.1 or WP_091589676.1 | -

Genes: WP_091591972.1, WP_091591971.1, WP_091592411.1, WP_091589641.1, WP_091589642.1, WP_091598906.1, WP_091589282.1, WP_091589640.1, WP_091591994.1, WP_091589643.1, WP_091592631.1, WP_091596420.1, WP_091597298.1, WP_091598478.1, WP_091589637.1, WP_091589675.1, WP_091589676.1, WP_091594826.1, WP_091587581.1, WP_091594827.1, WP_091594693.1, WP_091589117.1, WP_091587959.1, WP_091589639.1, WP_091590840.1, WP_091599425.1, WP_091590498.1, WP_091591910.1, WP_091594536.1, WP_091596572.1, WP_091594695.1, WP_091590200.1, WP_091589581.1, WP_091589782.1, WP_091589807.1, WP_091595572.1, WP_091587720.1, WP_091591969.1, WP_091588956.1

Subsystem: Arginine and proline metabolism